A KEGG organism pathway
Organism: Candidatus Blochmannia vicinus (nom. nud.) (Prokaryotes > Bacteria > Enterobacteria > Blochmanniella)
Derived from the reference map by orthology, which does not show that the pathway is active here.

## Genes
* M9408_01140: 16S ribosomal RNA [K01977]
* M9408_01130: 23S ribosomal RNA [K01980]
* rrf (M9408_02710): 5S ribosomal RNA [K01985]
* rpsA (M9408_00230): 30S ribosomal protein S1 [K02945]
* rpsB (M9408_02965): 30S ribosomal protein S2 [K02967]
* rpsC (M9408_02585): 30S ribosomal protein S3 [K02982]
* rpsD (M9408_02675): 30S ribosomal protein S4 [K02986]
* rpsE (M9408_02640): 30S ribosomal protein S5 [K02988]
* rpsF (M9408_01995): 30S ribosomal protein S6 [K02990]
* rpsG (M9408_01200): 30S ribosomal protein S7 [K02992]
* rpsH (M9408_02625): 30S ribosomal protein S8 [K02994]
* rpsI (M9408_01815): 30S ribosomal protein S9 [K02996]
* rpsJ (M9408_02550): 30S ribosomal protein S10 [K02946]
* rpsK (M9408_02670): 30S ribosomal protein S11 [K02948]
* rpsL (M9408_01205): 30S ribosomal protein S12 [K02950]
* rpsM (M9408_02665): 30S ribosomal protein S13 [K02952]
* rpsN (M9408_02620): 30S ribosomal protein S14 [K02954]
* rpsO (M9408_02115): 30S ribosomal protein S15 [K02956]
* rpsP (M9408_02460): 30S ribosomal protein S16 [K02959]
* rpsQ (M9408_02600): 30S ribosomal protein S17 [K02961]
* rpsR (M9408_02000): 30S ribosomal protein S18 [K02963]
* rpsS (M9408_02575): 30S ribosomal protein S19 [K02965]
* rpsT (M9408_02160): 30S ribosomal protein S20 [K02968]
* rpsU (M9408_01855): 30S ribosomal protein S21 [K02970]
* rplA (M9408_01170): 50S ribosomal protein L1 [K02863]
* rplB (M9408_02570): 50S ribosomal protein L2 [K02886]
* rplC (M9408_02555): 50S ribosomal protein L3 [K02906]
* rplD (M9408_02560): 50S ribosomal protein L4 [K02926]
* rplE (M9408_02615): 50S ribosomal protein L5 [K02931]
* rplF (M9408_02630): 50S ribosomal protein L6 [K02933]
* rplI (M9408_02005): 50S ribosomal protein L9 [K02939]
* rplJ (M9408_01165): 50S ribosomal protein L10 [K02864]
* rplK (M9408_01175): 50S ribosomal protein L11 [K02867]
* rplL (M9408_01160): 50S ribosomal protein L7/L12 [K02935]
* rplM (M9408_01810): 50S ribosomal protein L13 [K02871]
* rplN (M9408_02605): 50S ribosomal protein L14 [K02874]
* rplO (M9408_02650): 50S ribosomal protein L15 [K02876]
* rplP (M9408_02590): 50S ribosomal protein L16 [K02878]
* rplQ (M9408_02685): 50S ribosomal protein L17 [K02879]
* rplR (M9408_02635): 50S ribosomal protein L18 [K02881]
* rplS (M9408_02475): 50S ribosomal protein L19 [K02884]
* rplT (M9408_00100): 50S ribosomal protein L20 [K02887]
* rplU (M9408_02040): 50S ribosomal protein L21 [K02888]
* rplV (M9408_02580): 50S ribosomal protein L22 [K02890]
* rplW (M9408_02565): 50S ribosomal protein L23 [K02892]
* rplX (M9408_02610): 50S ribosomal protein L24 [K02895]
* rplY (M9408_00715): 50S ribosomal protein L25 [K02897]
* rpmA (M9408_02045): 50S ribosomal protein L27 [K02899]
* rpmB (M9408_01450): 50S ribosomal protein L28 [K02902]
* rpmC (M9408_02595): 50S ribosomal protein L29 [K02904]
* rpmD (M9408_02645): 50S ribosomal protein L30 [K02907]
* rpmE (M9408_01375): 50S ribosomal protein L31 [K02909]
* rpmF (M9408_00375): 50S ribosomal protein L32 [K02911]
* rpmG (M9408_01445): 50S ribosomal protein L33 [K02913]
* rpmH (M9408_01630): 50S ribosomal protein L34 [K02914]
* rpmI (M9408_00095): 50S ribosomal protein L35 [K02916]
* rpmJ (M9408_02660): 50S ribosomal protein L36 [K02919]

The pathway described above: Ribosome - Candidatus Blochmannia vicinus (nom. nud.)
KEGG pathway bvx03010
Class: Genetic Information Processing > Translation
